A KEGG organism pathway
Organism: Theropithecus gelada (gelada) (Eukaryotes > Animals > Mammals > Primates)
Derived from the reference map by orthology, which does not show that the pathway is active here.

## Interactions and regulation (reference wiring, genes placed by orthology)
* Calcium cation activates CASR.
* CASR activates GNAI2/GNAI1/GNAI3 and GNAQ/GNA11.
* GNAI2/GNAI1/GNAI3 inhibits ADCY1 group (ADCY1, ADCY2, ADCY3, ADCY4, ADCY5, ADCY6, ADCY7, ADCY8, ADCY9).
* ADCY1 group activates 3',5'-Cyclic AMP.
* GNAQ/GNA11 activates PLCB3 group (PLCB3, PLCB2, PLCB1, PLCB4).
* PLCB3 group activates D-myo-Inositol 1,4,5-trisphosphate.
* D-myo-Inositol 1,4,5-trisphosphate activates ITPR1/ITPR2/ITPR3.
* GCM1/GCM2 induces expression of PTH.
* MAFB induces expression of PTH.
* GATA3 induces expression of PTH.
* SP1 induces expression of PTH.
* FGF23 activates FGFR1.
* FGFR1 binds KL.
* Calcitriol activates VDR.
* VDR represses expression of PTH.
* MAPK3/MAPK1 activates EGR1.
* EGR1 represses expression of PTH.
* The complex of FGFR1 + KL indirectly activates MAPK3/MAPK1.
* MAPK3/MAPK1 activates SGK1 by phosphorylation.
* MAPK3/MAPK1 indirectly inhibits CYP27B1.
* MAPK3/MAPK1 indirectly activates CYP24A1.
* SGK1 activates WNK2 group (WNK2, WNK4, WNK3, WNK1) and NHERF1 by phosphorylation.
* WNK2 group activates TRPV5 and OXSR1/STK39 by phosphorylation.
* OXSR1/STK39 activates SLC12A3 by phosphorylation.
* Calcium cation activates PRKCA/PRKCB/PRKCG.
* PRKCA/PRKCB/PRKCG activates TRPV5 and NHERF1 by phosphorylation.
* SLC34A3/SLC34A2/SLC34A1 binds NHERF1.
* PTH activates PTH1R.
* PTH1R activates ARRB1/ARRB2, GNAQ/GNA11, GNAS/112632630 [GNAS], GNA12/GNA13 and GNAI2/GNAI1/GNAI3.
* PLCB3 group activates Diacylglycerol.
* Diacylglycerol activates PRKCA/PRKCB/PRKCG.
* GNA12/GNA13 activates ARHGEF1/ARHGEF11/AKAP13.
* ARHGEF1/ARHGEF11/AKAP13 activates RHOC/RHOA/112622050 [RHOA].
* RHOC/RHOA/112622050 [RHOA] activates PLD2/PLD1.
* GNAS/112632630 [GNAS] activates ADCY1 group.
* 3',5'-Cyclic AMP activates PRKACG/PRKACA/PRKACB.
* PRKACG/PRKACA/PRKACB indirectly activates CYP27B1.
* PRKACG/PRKACA/PRKACB indirectly inhibits CYP24A1 and MEF2A/MEF2C/MEF2D.
* PRKACG/PRKACA/PRKACB activates TRPV5, NHERF1, NACA2/NACA/112630433 [EGD2], CREB1 group (CREB1, ATF2, CREB3L1, CREB3, CREB3L3, CREB3L2, CREB3L4, ATF4, CREB5, ATF6B) and RUNX2 by phosphorylation.
* PRKACG/PRKACA/PRKACB indirectly induces expression of NR4A2/112617083 [NR4A2].
* NR4A2/112617083 [NR4A2] induces expression of FGF23.
* MEF2A/MEF2C/MEF2D induces expression of SOST.
* RUNX2 induces expression of MMP13.
* CREB1 group induces expression of TNFSF11, BCL2, CDKN1A and FOS.
* ARRB1/ARRB2 activates ARAF/BRAF/RAF1.
* ARAF/BRAF/RAF1 activates MAP2K1 by phosphorylation.
* MAP2K1 activates MAPK3/MAPK1 by phosphorylation.
* GNAI2/GNAI1/GNAI3 activates MMP14 group (MMP14, MMP15, MMP16, MMP17, MMP24, MMP25).
* MMP14 group activates HBEGF.
* HBEGF activates EGFR.
* EGFR indirectly activates MAPK3/MAPK1.
* PTHLH activates PTH1R.
* The complex of NACA2/NACA/112630433 [EGD2] + JUND induces expression of BGLAP and LRP5/LRP6.
* FOS binds RUNX2.

## Genes
* PLD2 (112610028): phospholipase D2 isoform X1 [K01115; EC 3.1.4.4]
* PLD1 (112619557): phospholipase D1 [K01115; EC 3.1.4.4]
* BCL2 (112611529): apoptosis regulator Bcl-2 isoform X1 [K02161]
* PRKCA (112609643): protein kinase C alpha type [K02677; EC 2.7.11.13]
* LRP5 (112606647): low-density lipoprotein receptor-related protein 5 isoform X1 [K03068]
* LRP6 (112634557): low-density lipoprotein receptor-related protein 6 isoform X1 [K03068]
* NACA2 (112609234): nascent polypeptide-associated complex subunit alpha [K03626]
* 112630433: nascent polypeptide-associated complex subunit alpha [K03626]
* NACA (112634181): nascent polypeptide-associated complex subunit alpha [K03626]
* PRKACG (112608183): cAMP-dependent protein kinase catalytic subunit gamma [K04345; EC 2.7.11.11]
* PRKACA (112612552): cAMP-dependent protein kinase catalytic subunit alpha isoform X1 [K04345; EC 2.7.11.11]
* PRKACB (112618864): cAMP-dependent protein kinase catalytic subunit beta isoform X1 [K04345; EC 2.7.11.11]
* GNA12 (112620279): guanine nucleotide-binding protein subunit alpha-12 isoform X1 [K04346]
* EGFR (112620091): epidermal growth factor receptor isoform X1 [K04361; EC 2.7.10.1]
* FGFR1 (112629744): fibroblast growth factor receptor 1 isoform X1 [K04362; EC 2.7.10.1]
* BRAF (112620354): serine/threonine-protein kinase B-raf [K04365; EC 2.7.11.1]
* RAF1 (112619721): RAF proto-oncogene serine/threonine-protein kinase isoform X1 [K04366; EC 2.7.11.1]
* MAP2K1 (112627624): dual specificity mitogen-activated protein kinase kinase 1 isoform X1 [K04368; EC 2.7.12.2]
* MAPK3 (112614214): mitogen-activated protein kinase 3 isoform X1 [K04371; EC 2.7.11.24]
* MAPK1 (112632792): mitogen-activated protein kinase 1 isoform X1 [K04371; EC 2.7.11.24]
* ATF4 (112632664): cyclic AMP-dependent transcription factor ATF-4 isoform X1 [K04374]
* FOS (112628560): proto-oncogene c-Fos isoform X1 [K04379]
* ARRB1 (112606510): beta-arrestin-1 isoform X1 [K04439]
* ARRB2 (112609501): beta-arrestin-2 isoform X1 [K04439]
* JUND (112612432): transcription factor jun-D isoform X1 [K04449]
* ATF2 (112636593): cyclic AMP-dependent transcription factor ATF-2 isoform X1 [K04450]
* MEF2C (112625783): myocyte-specific enhancer factor 2C isoform X1 [K04454]
* RHOC (112608311): rho-related GTP-binding protein RhoC isoform X1 [K04513]
* RHOA (112618614): transforming protein RhoA isoform X1 [K04513]
* 112622050: Ras homolog gene family, member A [K04513]
* PTH1R (112618747): parathyroid hormone receptor 1 [K04585]
* CASR (112618778): calcium-sensing receptor [K04612]
* GNAI2 (112618989): guanine nucleotide-binding protein G(i) subunit alpha-2 isoform X1 [K04630]
* GNAI1 (112620903): guanine nucleotide-binding protein G(i) subunit alpha-1 isoform X1 [K04630]
* GNAI3 (112625820): guanine nucleotide-binding protein G(k) subunit alpha [K04630]
* GNAS (112632629): guanine nucleotide-binding protein G(s) subunit alpha isoforms XLas isoform X1 [K04632]
* 112632630: guanine nucleotide-binding protein G(s) subunit alpha [K04632]
* GNAQ (112607858): guanine nucleotide-binding protein G(q) subunit alpha [K04634]
* GNA11 (112612879): guanine nucleotide-binding protein subunit alpha-11 isoform X1 [K04635]
* GNA13 (112609527): guanine nucleotide-binding protein subunit alpha-13 isoform X1 [K04639]
* SP1 (112634626): transcription factor Sp1 isoform X1 [K04684]
* ITPR1 (112618470): inositol 1,4,5-trisphosphate receptor type 1 [K04958]
* ITPR2 (112634518): inositol 1,4,5-trisphosphate receptor type 2 [K04959]
* ITPR3 (112622816): inositol 1,4,5-trisphosphate receptor type 3 [K04960]
* TRPV5 (112621347): transient receptor potential cation channel subfamily V member 5 [K04974]
* PTH (112606512): parathyroid hormone isoform X1 [K05261]
* TNFSF11 (112610939): tumor necrosis factor ligand superfamily member 11 isoform X1 [K05473]
* PLCB3 (112607332): 1-phosphatidylinositol 4,5-bisphosphate phosphodiesterase beta-3 isoform X1 [K05858; EC 3.1.4.11]
* PLCB2 (112627584): 1-phosphatidylinositol 4,5-bisphosphate phosphodiesterase beta-2 isoform X1 [K05858; EC 3.1.4.11]
* PLCB1 (112633067): 1-phosphatidylinositol 4,5-bisphosphate phosphodiesterase beta-1 isoform X1 [K05858; EC 3.1.4.11]
* PLCB4 (112633206): 1-phosphatidylinositol 4,5-bisphosphate phosphodiesterase beta-4 isoform X1 [K05858; EC 3.1.4.11]
* CREB1 (112636017): cyclic AMP-responsive element-binding protein 1 isoform X1 [K05870]
* CDKN1A (112623750): cyclin-dependent kinase inhibitor 1 isoform X1 [K06625]
* CYP24A1 (112632353): 1,25-dihydroxyvitamin D(3) 24-hydroxylase, mitochondrial isoform X1 [K07436; EC 1.14.15.16]
* CYP27B1 (112634833): 25-hydroxyvitamin D-1 alpha hydroxylase, mitochondrial [K07438; EC 1.14.15.18]
* MMP14 (112629015): matrix metalloproteinase-14 [K07763; EC 3.4.24.80]
* MMP13 (112606431): matrix metalloproteinase-13 (collagenase 3) [K07994; EC 3.4.24.-]
* MMP15 (112614136): matrix metalloproteinase-15 (membrane-inserted) [K07995; EC 3.4.24.-]
* MMP16 (112630111): matrix metalloproteinase-16 [K07996; EC 3.4.24.-]
* MMP17 (112634752): matrix metalloproteinase-17 (membrane-inserted) [K07997; EC 3.4.24.-]
* MMP24 (112632669): matrix metalloproteinase-24 (membrane-inserted) [K08002; EC 3.4.24.-]
* MMP25 (112614304): matrix metalloproteinase-25 (membrane-inserted) [K08003; EC 3.4.24.-]
* ADCY1 (112620936): adenylate cyclase type 1 isoform X1 [K08041; EC 4.6.1.1]
* ADCY2 (112625956): adenylate cyclase type 2 [K08042; EC 4.6.1.1]
* ADCY3 (112604540): adenylate cyclase type 3 isoform X1 [K08043; EC 4.6.1.1]
* ADCY4 (112629482): adenylate cyclase type 4 [K08044; EC 4.6.1.1]
* ADCY5 (112618524): adenylate cyclase type 5 [K08045; EC 4.6.1.1]
* ADCY6 (112635149): adenylate cyclase type 6 [K08046; EC 4.6.1.1]
* ADCY7 (112613998): adenylate cyclase type 7 isoform X1 [K08047; EC 4.6.1.1]
* ADCY8 (112630332): adenylate cyclase type 8 isoform X1 [K08048; EC 4.6.1.1]
* ADCY9 (112614524): adenylate cyclase type 9 [K08049; EC 4.6.1.1]
* HBEGF (112626891): heparin-binding EGF-like growth factor [K08523]
* RXRA (112608151): retinoic acid receptor RXR-alpha isoform X1 [K08524]
* RXRB (112622109): retinoic acid receptor RXR-beta isoform X1 [K08525]
* RXRG (112629339): retinoic acid receptor RXR-gamma isoform X1 [K08526]
* VDR (112635044): vitamin D3 receptor isoform X1 [K08539]
* NR4A2 (112617065): nuclear receptor subfamily 4 group A member 2 isoform X1 [K08558]
* 112617083: nuclear receptor subfamily 4 group A member 2 isoform X1 [K08558]
* OXSR1 (112619119): serine/threonine-protein kinase OSR1 isoform X1 [K08835; EC 2.7.11.1]
* STK39 (112636437): STE20/SPS1-related proline-alanine-rich protein kinase [K08835; EC 2.7.11.1]
* ARAF (112616121): serine/threonine-protein kinase A-Raf [K08845; EC 2.7.11.1]
* WNK2 (112608609): serine/threonine-protein kinase WNK2 [K08867; EC 2.7.11.1]
* WNK4 (112609354): serine/threonine-protein kinase WNK4 isoform X1 [K08867; EC 2.7.11.1]
* WNK3 (112615715): serine/threonine-protein kinase WNK3 isoform X1 [K08867; EC 2.7.11.1]
* WNK1 (112634484): serine/threonine-protein kinase WNK1 isoform X1 [K08867; EC 2.7.11.1]
* MAFB (112633238): transcription factor MafB [K09036]
* CREB5 (112621312): cyclic AMP-responsive element-binding protein 5 isoform X1 [K09047]
* CREB3L1 (112607019): cyclic AMP-responsive element-binding protein 3-like protein 1 [K09048]
* CREB3 (112608313): cyclic AMP-responsive element-binding protein 3 [K09048]
* CREB3L3 (112613040): cyclic AMP-responsive element-binding protein 3-like protein 3 isoform X1 [K09048]
* CREB3L2 (112620604): cyclic AMP-responsive element-binding protein 3-like protein 2 [K09048]
* CREB3L4 (112636418): cyclic AMP-responsive element-binding protein 3-like protein 4 isoform X1 [K09048]
* ATF6B (112622249): cyclic AMP-dependent transcription factor ATF-6 beta isoform X1 [K09049]
* EGR1 (112626343): early growth response protein 1 [K09203]
* MEF2A (112628627): myocyte-specific enhancer factor 2A isoform X1 [K09260]
* MEF2D (112632549): myocyte-specific enhancer factor 2D isoform X1 [K09262]
* RUNX2 (112623412): runt-related transcription factor 2 isoform X1 [K09278]
* ARHGEF1 (112612103): rho guanine nucleotide exchange factor 1 isoform X1 [K12330]
* ARHGEF11 (112635138): rho guanine nucleotide exchange factor 11 isoform X1 [K12331]
* PDE4A (112612090): cAMP-specific 3',5'-cyclic phosphodiesterase 4A isoform X1 [K13293; EC 3.1.4.53]
* PDE4C (112612549): cAMP-specific 3',5'-cyclic phosphodiesterase 4C isoform X1 [K13293; EC 3.1.4.53]
* PDE4D (112625801): cAMP-specific 3',5'-cyclic phosphodiesterase 4D isoform X1 [K13293; EC 3.1.4.53]
* PDE4B (112626238): cAMP-specific 3',5'-cyclic phosphodiesterase 4B isoform X1 [K13293; EC 3.1.4.53]
* SGK1 (112623602): serine/threonine-protein kinase Sgk1 isoform X1 [K13302; EC 2.7.11.1]
* NHERF1 (112610088): sodium/hydrogen exchange regulatory cofactor NHE-RF1 [K13365]
* SLC12A3 (112614270): solute carrier family 12 (sodium/chloride transporter), member 3 [K14426]
* SLC34A3 (112607623): solute carrier family 34 (sodium-dependent phosphate cotransporter) [K14683]
* SLC34A2 (112624572): solute carrier family 34 (sodium-dependent phosphate cotransporter) [K14683]
* SLC34A1 (112626451): solute carrier family 34 (sodium-dependent phosphate cotransporter) [K14683]
* KL (112610884): klotho [K14756; EC 3.2.1.31]
* AKAP13 (112628283): A-kinase anchor protein 13 [K16529]
* SOST (112609866): sclerostin [K16834]
* GATA3 (112632095): LOW QUALITY PROTEIN: trans-acting T-cell-specific transcription factor GATA-3 [K17895]
* PRKCB (112614190): protein kinase C beta type isoform X1 [K19662; EC 2.7.11.13]
* PRKCG (112613317): protein kinase C gamma type [K19663; EC 2.7.11.13]
* GCM1 (112623240): chorion-specific transcription factor GCMa [K21598]
* GCM2 (112623483): chorion-specific transcription factor GCMb [K21598]
* FGF23 (112635291): fibroblast growth factor 23 [K22428]
* PTHLH (112634760): parathyroid hormone-related protein [K22608]
* BGLAP (112606708): osteocalcin [K22609]

Name of this pathway: Parathyroid hormone synthesis, secretion and action - Theropithecus gelada (gelada)
KEGG pathway tge04928
Class: Organismal Systems > Endocrine system

Parathyroid hormone (PTH) is a key regulator of calcium and phosphorus homeostasis. The principal regulators of PTH secretion are extracellular ionized calcium (Ca2+) and 1,25-dihydroxyvitamin D (1,25(OH)2D3). Under conditions of dietary Ca restriction, a decrement in serum Ca concentration induces release of PTH from the parathyroid gland. PTH acts on bone and kidney to stimulate bone turnover, increase the circulating levels of 1,25(OH)2D3 and calcium and inhibit the reabsorption of phosphate from the glomerular filtrate. This hormone exerts its actions via binding to the PTH/PTH-related peptide receptor (PTH1R). PTH1R primarily activates two sub-types of heterotrimeric Gproteins: Gs and Gq , which in turn regulate the activity of adenylyl cyclases and phospholipase C (PLC) that control the flow of cAMP/PKA and IP/PKC signaling cascades, respectively.
